A KEGG organism pathway
Organism: Aurantivibrio plasticivorans 4NK60-0013 (Prokaryotes > Bacteria > other Gammaproteobacteria > Cellvibrionales)
Genes are placed on KEGG's reference pathway by orthology. The organism may not use every step.
Only part of this genome's gene assignments is listed here.

Genes:
rho (NBRC116180_01690): transcription termination factor Rho [K03628]

Name of this pathway: RNA degradation - Aurantivibrio plasticivorans 4NK60-0013
KEGG pathway aplv03018
Class: Genetic Information Processing > Folding, sorting and degradation

The correct processing, quality control and turnover of cellular RNA molecules are critical to many aspects in the expression of genetic information. In eukaryotes, two major pathways of mRNA decay exist and both pathways are initiated by poly(A) shortening of the mRNA. In the 5' to 3' pathway, this is followed by decapping which then permits the 5' to 3' exonucleolytic degradation of transcripts. In the 3' to 5' pathway, the exosome, a large multisubunit complex, plays a key role. The exosome exists in archaeal cells, too. In bacteria, endoribonuclease E, a key enzyme involved in RNA decay and processing, organizes a protein complex called degradosome. RNase E or R interacts with the phosphate-dependent exoribonuclease polynucleotide phosphorylase, DEAD-box helicases, and additional factors in the RNA-degrading complex.
